A KEGG organism pathway
Organism: Sinorhizobium garamanticum (Prokaryotes > Bacteria > Alphaproteobacteria > Sinorhizobium)
Projected from a reference pathway through KEGG orthologs, so not all of it need apply to this organism.

Reaction sequence 1:
1. Pyruvate + Thiamin diphosphate => 2-(alpha-Hydroxyethyl)thiamine diphosphate. Pyruvate + Thiamin diphosphate <=> 2-(alpha-Hydroxyethyl)thiamine diphosphate + CO2 (R00014, EC 1.2.4.1). Catalysed by pyruvate dehydrogenase E1 component subunit alpha: pdhA (PZN02_003670); pyruvate dehydrogenase E1 component subunit beta: PZN02_003669.
2. 2-(alpha-Hydroxyethyl)thiamine diphosphate + Enzyme N6-(lipoyl)lysine <=> [Dihydrolipoyllysine-residue acetyltransferase] S-acetyldihydrolipoyllysine + Thiamin diphosphate (R03270, EC 1.2.4.1). Catalysed by pyruvate dehydrogenase E1 component subunit alpha: pdhA; pyruvate dehydrogenase E1 component subunit beta: PZN02_003669.
3. [Dihydrolipoyllysine-residue acetyltransferase] S-acetyldihydrolipoyllysine <=> Acetyl-CoA + Enzyme N6-(dihydrolipoyl)lysine. Acetyl-CoA + Enzyme N6-(dihydrolipoyl)lysine <=> CoA + [Dihydrolipoyllysine-residue acetyltransferase] S-acetyldihydrolipoyllysine (R02569, EC 2.3.1.12). Catalysed by pyruvate dehydrogenase E2 component (dihydrolipoyllysine-residue acetyltransferase): PZN02_003668.
* Alternative to steps 1-3: Pyruvate => Acetyl-CoA. Pyruvate + CoA + NAD+ <=> Acetyl-CoA + CO2 + NADH + H+ (R00209, EC 1.2.1.104). Catalysed by pyruvate dehydrogenase E1 component subunit alpha: pdhA; pyruvate dehydrogenase E1 component subunit beta: PZN02_003669; dihydrolipoyl dehydrogenase: lpdA (PZN02_001485), lpdA (PZN02_001622), lpdA (PZN02_003665); pyruvate dehydrogenase E2 component (dihydrolipoyllysine-residue acetyltransferase): PZN02_003668.
4. Enzyme N6-(dihydrolipoyl)lysine <=> Enzyme N6-(lipoyl)lysine. Enzyme N6-(dihydrolipoyl)lysine + NAD+ <=> Enzyme N6-(lipoyl)lysine + NADH + H+ (R07618, EC 1.8.1.4). Catalysed by dihydrolipoyl dehydrogenase: lpdA.

Reaction sequence 2:
1. Acetyl-CoA <=> Acetyl phosphate. Acetyl-CoA + Orthophosphate <=> CoA + Acetyl phosphate (R00230, EC 2.3.1.8). Catalysed by phosphate acetyltransferase: PZN02_004611.
2. Acetyl phosphate <=> Acetate. ATP + Acetate <=> ADP + Acetyl phosphate (R00315, EC 2.7.2.1). Catalysed by acetate kinase: PZN02_004051, PZN02_004610.

Reaction sequence 3:
1. (S)-Malate <=> Pyruvate + CO2. (S)-Malate + NADP+ <=> Pyruvate + CO2 + NADPH + H+ (R00216, EC 1.1.1.40). Catalysed by malate dehydrogenase (oxaloacetate-decarboxylating)(NADP+): PZN02_000819, PZN02_003267, PZN02_006132.
2. Pyruvate <=> Phosphoenolpyruvate. ATP + Pyruvate + Orthophosphate <=> AMP + Phosphoenolpyruvate + Diphosphate (R00206, EC 2.7.9.1). Catalysed by pyruvate, orthophosphate dikinase: ppdK (PZN02_000255).

Further reactions:
* Oxaloacetate <=> (S)-Malate. (S)-Malate + NAD+ <=> Oxaloacetate + NADH + H+ (R00342, EC 1.1.1.37). Catalysed by malate dehydrogenase: mdh (PZN02_001475).
* Phosphoenolpyruvate => Pyruvate. ATP + Pyruvate <=> ADP + Phosphoenolpyruvate (R00200, EC 2.7.1.40). Catalysed by pyruvate kinase: pyk (PZN02_001770).
* Acetyl phosphate => Acetate. Acetyl phosphate + H2O <=> Acetate + Orthophosphate (R00317, EC 3.6.1.7). Catalysed by acylphosphatase: PZN02_005628.
* Acetate <=> Acetyl adenylate. ATP + Acetate <=> Diphosphate + Acetyl adenylate (R00316, EC 6.2.1.1). Catalysed by acetyl-CoA synthetase: acs (PZN02_001266), PZN02_001925, acs (PZN02_004194).
* Acetyl adenylate <=> Acetyl-CoA. Acetyl adenylate + CoA <=> AMP + Acetyl-CoA (R00236, EC 6.2.1.1). Catalysed by acetyl-CoA synthetase: acs, PZN02_001925.
* Acetyl-CoA => Acetoacetyl-CoA. 2 Acetyl-CoA <=> CoA + Acetoacetyl-CoA (R00238, EC 2.3.1.9). Catalysed by acetyl-CoA C-acetyltransferase: PZN02_000312, PZN02_000685, PZN02_001327, PZN02_001621, PZN02_005028, PZN02_005854, PZN02_005924.
* Acetyl-CoA => (S)-Malate. (S)-Malate + CoA <=> Acetyl-CoA + H2O + Glyoxylate (R00472, EC 2.3.3.9). Catalysed by malate synthase: PZN02_001185.
* Pyruvate => Oxaloacetate. ATP + Pyruvate + HCO3- <=> ADP + Orthophosphate + Oxaloacetate (R00344, EC 6.4.1.1). Catalysed by pyruvate carboxylase: pyc (PZN02_001311).
* Pyruvate => Acetate. Pyruvate + Ubiquinone + H2O <=> Acetate + Ubiquinol + CO2 (R03145, EC 1.2.5.1). Catalysed by pyruvate dehydrogenase (quinone): poxB (PZN02_006140).
* Acetyl-CoA => Malonyl-CoA. ATP + Acetyl-CoA + HCO3- <=> ADP + Orthophosphate + Malonyl-CoA (R00742, EC 6.4.1.2). Catalysed by acetyl-CoA carboxylase, biotin carboxylase subunit: accC (PZN02_003799), accC (PZN02_004507); acetyl-CoA carboxylase carboxyl transferase subunit alpha: PZN02_001876; acetyl-CoA carboxylase carboxyl transferase subunit beta: accD (PZN02_001218); acetyl-CoA carboxylase biotin carboxyl carrier protein: accB (PZN02_003798), PZN02_004508; acetyl-CoA/propionyl-CoA/long-chain acyl-CoA carboxylase, biotin carboxylase, biotin carboxyl carrier protein: PZN02_005951.
* Acetyl-CoA <=> Acetate. Acetyl-CoA + Propanoate <=> Acetate + Propanoyl-CoA (R00928, EC 2.8.3.1). Catalysed by propionate CoA-transferase: PZN02_001286.
* Acetyl-CoA => alpha-Isopropylmalate. alpha-Isopropylmalate + CoA <=> Acetyl-CoA + 3-Methyl-2-oxobutanoic acid + H2O (R01213, EC 2.3.3.13). Catalysed by 2-isopropylmalate synthase: cimA (PZN02_000013), leuA (PZN02_002318).
* (R)-Lactate => Pyruvate. (R)-Lactate + 2 Ferricytochrome c <=> Pyruvate + 2 Ferrocytochrome c + 2 H+ (R00197, EC 1.1.2.4). Catalysed by D-lactate dehydrogenase (cytochrome): PZN02_002554.
* Oxaloacetate <=> Phosphoenolpyruvate. ATP + Oxaloacetate <=> ADP + Phosphoenolpyruvate + CO2 (R00341, EC 4.1.1.49). Catalysed by phosphoenolpyruvate carboxykinase (ATP): PZN02_001204.
* Phosphoenolpyruvate => Pyruvate. Nucleoside triphosphate + Pyruvate <=> NDP + Phosphoenolpyruvate (R02320, EC 2.7.1.40). Catalysed by pyruvate kinase: pyk.
* (S)-Malate <=> Fumarate. (S)-Malate <=> Fumarate + H2O (R01082, EC 4.2.1.2). Catalysed by fumarate hydratase, class II: fumC (PZN02_003248), PZN02_006131.
* (S)-Lactate => Pyruvate. (S)-Lactate + 2 Ferricytochrome c <=> Pyruvate + 2 Ferrocytochrome c + 2 H+ (R00196, EC 1.1.2.3). Catalysed by L-lactate dehydrogenase (cytochrome): PZN02_002275.
* (S)-Lactate <=> Pyruvate. (S)-Lactate + NAD+ <=> Pyruvate + NADH + H+ (R00703, EC 1.1.1.27). Catalysed by L-lactate dehydrogenase: PZN02_004608.
* Ethanol <=> Acetaldehyde. Ethanol + NADP+ <=> Acetaldehyde + NADPH + H+ (R00746, EC 1.1.1.2). Catalysed by alcohol dehydrogenase (NADP+): PZN02_001868.
* Acetaldehyde <=> Acetate. Acetaldehyde + NAD+ + H2O <=> Acetate + NADH + H+ (R00710, EC 1.2.1.3). Catalysed by aldehyde dehydrogenase (NAD+): PZN02_002122, PZN02_004647, PZN02_004815, PZN02_004998.
* Acetaldehyde <=> Acetate. Acetaldehyde + NADP+ + H2O <=> Acetate + NADPH + H+ (R00711, EC 1.2.1.-). Catalysed by aldehyde dehydrogenase: PZN02_002347.
* Ethanol <=> Acetaldehyde. Ethanol + NAD+ <=> Acetaldehyde + NADH + H+ (R00754, EC 1.1.1.1). Catalysed by alcohol dehydrogenase: PZN02_000156; S-(hydroxymethyl)glutathione dehydrogenase / alcohol dehydrogenase: PZN02_001151, PZN02_001961, PZN02_003724, PZN02_004162; alcohol dehydrogenase, propanol-preferring: PZN02_000156, PZN02_005175.
* (R)-S-Lactoylglutathione => (R)-Lactate. (R)-S-Lactoylglutathione + H2O <=> Glutathione + (R)-Lactate (R01736, EC 3.1.2.6). Catalysed by hydroxyacylglutathione hydrolase: gloB (PZN02_001892), PZN02_002369.
* (R)-Lactaldehyde <=> Methylglyoxal. (R)-Lactaldehyde + NAD+ <=> Methylglyoxal + NADH + H+ (R02527, EC 1.1.1.79). Catalysed by glyoxylate/hydroxypyruvate reductase: PZN02_001104, PZN02_004996.
* (R)-S-Lactoylglutathione <=> Methylglyoxal. (R)-S-Lactoylglutathione <=> Glutathione + Methylglyoxal (R02530, EC 4.4.1.5). Catalysed by lactoylglutathione lyase: PZN02_001317, PZN02_003525.

Other genes on the map:
* PZN02_004651: fumarylacetoacetate hydrolase family protein [K29029; EC 5.3.2.2]

Compounds on the reference map, across all species:
Pyruvate; Acetyl-CoA; Acetate; Oxaloacetate; Succinate; Formate; Thiamin diphosphate; Phosphoenolpyruvate; Malonyl-CoA; Acetaldehyde; Fumarate; (S)-Malate; (S)-Lactate; Acetyl phosphate; (R)-Lactate; Acetoacetyl-CoA; (S)-Lactaldehyde; Ethanol; Methylglyoxal; (R)-Lactaldehyde; (R)-2-Hydroxybutane-1,2,4-tricarboxylate; (R)-2-Ethylmalate; alpha-Isopropylmalate; Acetylenedicarboxylate; (R)-S-Lactoylglutathione; 2-Hydroxyethylenedicarboxylate; 2-(alpha-Hydroxyethyl)thiamine diphosphate; Acetyl adenylate; 2-Propylmalate; Enzyme N6-(lipoyl)lysine; Enzyme N6-(dihydrolipoyl)lysine; [Dihydrolipoyllysine-residue acetyltransferase] S-acetyldihydrolipoyllysine

Name of this pathway: Pyruvate metabolism - Sinorhizobium garamanticum
KEGG pathway egi00620
Class: Metabolism > Carbohydrate metabolism

Modules complete in this genome:
* Phosphate acetyltransferase-acetate kinase pathway, acetyl-CoA => acetate (M00579)
* Pyruvate oxidation, pyruvate => acetyl-CoA (M00307)
* CAM (Crassulacean acid metabolism), light (M00169)

Related pathways:
* Glycolysis / Gluconeogenesis; Citrate cycle (TCA cycle); Fatty acid biosynthesis; Alanine, aspartate and glutamate metabolism; Glycine, serine and threonine metabolism; Valine, leucine and isoleucine biosynthesis; Lysine biosynthesis; Glyoxylate and dicarboxylate metabolism; Propanoate metabolism; Butanoate metabolism; Nicotinate and nicotinamide metabolism
